nitrobenzene degradation II

Organism: Zea mays CML247
Source: MaizeGDB_E2P2_CML247 E2P2 pathway table (computationally predicted pathway/genome database)

Reaction steps:
1. nitrobenzene + dioxygen + NADH => catechol + nitrite + NAD+ (EC 1.14.12.23; RXN-3661)
   enzyme: nitroarene dioxygenase, encoded by Zm00023ab146750, Zm00023ab204660

Genes (2): Zm00023ab146750, Zm00023ab204660

Identifier: PWY-5640
Pathway class: Nitrobenzene Degradation
Evidence in the reference record: computational

Summary (from the reference record of this pathway):
Summary from MetaCyc:

nitrobenzene is frequently released in the effluent from explosives manufacture as well as in the manufacture of organic chemicals and plastics. It is the primary starting material for the manufacture of aniline, a compound used in the production of polyurethane [PMID 8368838]. The pollution potential of nitrobenzene is very large, and it is listed among the U.S. Environmental Protection Agency priority pollutants.

The bacterium Comamonas sp. JS765, which was isolated from an industrial waste treatment plant in New Jersey, can utilize nitrobenzene as the sole source for carbon, nitrogen and energy [PMID 16535050]. nitrobenzene is converted to catechol by the enzyme nitrobenzene dioxygenase, a large complex that belongs to the family of Rieske nonheme iron oxygenases [PMID 11823201]. The catechol is then degraded by a meta-cleavage pathway via 2-oxopent-4-enoate to pyruvate and acetyl-CoA [PMID 10382261].

A different pathway for the degeradation of nitrobenzene is described in nitrobenzene degradation I.
